# Glycerolipid metabolism - Apostichopus japonicus (Japanese sea cucumber)
KEGG pathway ajj00561
Organism: Apostichopus japonicus (Japanese sea cucumber) (Eukaryotes > Animals > other Deuterostomes > Echinoderms)
The steps and any description are KEGG's general ones. This genome's genes are matched to them by orthology.
Only part of this genome's gene assignments is listed here.
Class: Metabolism > Lipid metabolism

[Triacylglycerol biosynthesis (module M00089, complete in this genome)]
Step 1: sn-Glycerol 3-phosphate => 1-Acyl-sn-glycerol 3-phosphate. sn-Glycerol 3-phosphate + Acyl-CoA <=> 1-Acyl-sn-glycerol 3-phosphate + CoA (R00851, EC 2.3.1.15). Catalysed by glycerol-3-phosphate O-acyltransferase 1/2: 139967403; glycerol-3-phosphate O-acyltransferase 3/4: 139967745.
Step 2: 1-Acyl-sn-glycerol 3-phosphate => Phosphatidate. Phosphatidate + CoA <=> 1-Acyl-sn-glycerol 3-phosphate + Acyl-CoA (R02241, EC 2.3.1.51). Catalysed by lysophosphatidate acyltransferase: 139963517, 139964177; lysocardiolipin and lysophospholipid acyltransferase: 139970723, 139970728; lysophospholipid acyltransferase 1/2: 139985191; lysophosphatidic acid acyltransferase / lysophosphatidylinositol acyltransferase: 139963097; lysophosphatidiate acyltransferase: 139973064.
Step 3: Phosphatidate => 1,2-Diacyl-sn-glycerol. Phosphatidate + H2O <=> 1,2-Diacyl-sn-glycerol + Orthophosphate (R02239, EC 3.1.3.4). Catalysed by phospholipid phosphatase: 139980693, 139980762; phosphatidate phosphatase LPIN: 139984220; diacylglycerol diphosphate phosphatase / phosphatidate phosphatase: 139967564.
Step 4: 1,2-Diacyl-sn-glycerol => Triacylglycerol. Triacylglycerol + CoA <=> 1,2-Diacyl-sn-glycerol + Acyl-CoA (R02251, EC 2.3.1.20). Catalysed by diacylglycerol O-acyltransferase 1: 139965273.

[Acylglycerol degradation (module M00098, complete in this genome)]
Step 1: Triacylglycerol => 1,2-Diacyl-sn-glycerol. Triacylglycerol + H2O <=> 1,2-Diacyl-sn-glycerol + Fatty acid (R02250, EC 3.1.1.3). Catalysed by patatin-like phospholipase domain-containing protein 3: 139969790; pancreatic triacylglycerol lipase: 139956313, 139964357, 139967833, 139984319; pancreatic lipase-related protein 1: 139967535, 139967710, 139981612, 139984322; pancreatic lipase-related protein 2: 139956329, 139967711; gastric triacylglycerol lipase: 139965092.
Step 2: 1,2-Diacyl-sn-glycerol => 1-Acylglycerol. 1,2-Diacyl-sn-glycerol + H2O <=> 1-Acylglycerol + Fatty acid (R02687, EC 3.1.1.3). Catalysed by patatin-like phospholipase domain-containing protein 3: 139969790; pancreatic triacylglycerol lipase: 139956313, 139964357, 139967833, 139984319; pancreatic lipase-related protein 1: 139967535, 139967710, 139981612, 139984322; pancreatic lipase-related protein 2: 139956329, 139967711; gastric triacylglycerol lipase: 139965092.
Step 3: 1-Acylglycerol => Glycerol. 1-Acylglycerol + H2O <=> Glycerol + Fatty acid (R01351, EC 3.1.1.23). Catalysed by acylglycerol lipase: 139961550; abhydrolase domain-containing protein 16A: 139964248.

[Further reactions]
* Glycerol => sn-Glycerol 3-phosphate. ATP + Glycerol <=> ADP + sn-Glycerol 3-phosphate (R00847, EC 2.7.1.30). Catalysed by glycerol kinase: 139977148.
* 1-Acylglycerol => 1-Acyl-sn-glycerol 3-phosphate. ATP + 1-Acylglycerol <=> ADP + 1-Acyl-sn-glycerol 3-phosphate (R02757, EC 2.7.1.94). Catalysed by acylglycerol kinase: 139980159.
* 1-Acylglycerol => 1,2-Diacyl-sn-glycerol. Acyl-CoA + 1-Acylglycerol <=> CoA + 1,2-Diacyl-sn-glycerol (R03755, EC 2.3.1.22). Catalysed by 2-acylglycerol O-acyltransferase 2: 139974665; 2-acylglycerol O-acyltransferase 1: 139974664; DGAT1/2-independent enzyme synthesizing storage lipids: 139973536.
* 1,2-Diacyl-sn-glycerol => Phosphatidate. ATP + 1,2-Diacyl-sn-glycerol <=> ADP + Phosphatidate (R02240, EC 2.7.1.107). Catalysed by diacylglycerol kinase (ATP): 139954803, 139966971, 139967034, 139975192, 139979490.
* 1-Acylglycerol => 1,2-Diacyl-sn-glycerol. 2,3-Dehydroacyl-CoA + 1-Acylglycerol <=> CoA + 1,2-Diacyl-sn-glycerol (R03756, EC 2.3.1.22). Catalysed by 2-acylglycerol O-acyltransferase 2: 139974665; 2-acylglycerol O-acyltransferase 1: 139974664; DGAT1/2-independent enzyme synthesizing storage lipids: 139973536.
* Glycerone => Glycerone phosphate. ATP + Glycerone <=> ADP + Glycerone phosphate (R01011, EC 2.7.1.29). Catalysed by triose/dihydroxyacetone kinase / FAD-AMP lyase (cyclizing): 139970746.
* Glycerol <=> D-Glyceraldehyde. Glycerol + NAD+ <=> D-Glyceraldehyde + NADH + H+ (R01036, EC 1.1.1.21). Catalysed by aldehyde reductase: 139963582, 139966822, 139967754, 139967775, 139967776, 139968109, 139969964, 139970038, 139970250, 139972117, 139972125, 139976056.
* D-Glyceraldehyde <=> D-Glycerate. D-Glyceraldehyde + NAD+ + H2O <=> D-Glycerate + NADH + H+ (R01752, EC 1.2.1.3). Catalysed by aldehyde dehydrogenase (NAD+): 139960405, 139960406, 139969724, 139982342, 139982429, 139982793; aldehyde dehydrogenase family 9 member A1: 139963390, 139963556; aldehyde dehydrogenase family 7 member A1: 139978666.
* D-Glycerate => 2-Phospho-D-glycerate. D-Glycerate + ATP <=> 2-Phospho-D-glycerate + ADP (R08572, EC 2.7.1.165). Catalysed by glycerate 2-kinase: 139961118.
* Glycerol <=> D-Glyceraldehyde. Glycerol + NADP+ <=> D-Glyceraldehyde + NADPH + H+ (R01041, EC 1.1.1.2, 1.1.1.21). Catalysed by alcohol dehydrogenase (NADP+): 139981135, 139983216; aldehyde reductase: 139963582, 139966822, 139967754, 139967775, 139967776, 139968109, 139969964, 139970038, 139970250, 139972117, 139972125, 139976056.

[Modules complete in this genome]
* Acylglycerol degradation (M00098)
* Triacylglycerol biosynthesis (M00089)
